A KEGG organism pathway
Organism: Phototrophicus methaneseepsis (Prokaryotes > Bacteria > Chloroflexota > Phototrophicus)
Genes are placed on KEGG's reference pathway by orthology. The organism may not use every step.

## Reaction sequence 1 (genes listed for only part of it)
1) D-Galactose <=> alpha-D-Galactose (R10619, EC 5.1.3.3). Catalysed by aldose 1-epimerase: G4Y79_19515.
2) alpha-D-Galactose => alpha-D-Galactose 1-phosphate. Reaction R01092. No gene is listed for this step.
3) alpha-D-Galactose 1-phosphate + UDP-glucose <=> UDP-alpha-D-galactose + D-Glucose 1-phosphate. Reaction R00955. No gene is listed for this step.
4) UDP-alpha-D-galactose <=> UDP-glucose. UDP-glucose <=> UDP-alpha-D-galactose (R00291, EC 5.1.3.2). Catalysed by UDP-glucose 4-epimerase: galE (G4Y79_07935).

## Further reactions
  D-Galactonate => 2-Dehydro-3-deoxy-D-galactonate. D-Galactonate <=> 2-Dehydro-3-deoxy-D-galactonate + H2O (R03033, EC 4.2.1.6). Catalysed by galactonate dehydratase: dgoD (G4Y79_06290).
  D-Tagatose 6-phosphate <=> D-Tagatose 1,6-bisphosphate. D-Tagatose 6-phosphate + ATP <=> D-Tagatose 1,6-bisphosphate + ADP (R03236, EC 2.7.1.11). Catalysed by 6-phosphofructokinase 1: pfkA (G4Y79_19525); 6-phosphofructokinase 2: G4Y79_02155; ATP-dependent phosphofructokinase / diphosphate-dependent phosphofructokinase: G4Y79_04220.
  D-Tagatose 1,6-bisphosphate <=> Glycerone phosphate + D-Glyceraldehyde 3-phosphate (R01069, EC 4.1.2.40). Catalysed by tagatose 1,6-diphosphate aldolase: G4Y79_03105, G4Y79_16930.
  D-Tagatose 6-phosphate <=> D-Tagatose 1,6-bisphosphate. CTP + D-Tagatose 6-phosphate <=> CDP + D-Tagatose 1,6-bisphosphate (R03237, EC 2.7.1.11). Catalysed by 6-phosphofructokinase 1: pfkA; 6-phosphofructokinase 2: G4Y79_02155.
  D-Tagatose 6-phosphate <=> D-Tagatose 1,6-bisphosphate. UTP + D-Tagatose 6-phosphate <=> UDP + D-Tagatose 1,6-bisphosphate (R03238, EC 2.7.1.11). Catalysed by 6-phosphofructokinase 1: pfkA; 6-phosphofructokinase 2: G4Y79_02155.
  D-Tagatose 6-phosphate <=> D-Tagatose 1,6-bisphosphate. ITP + D-Tagatose 6-phosphate <=> IDP + D-Tagatose 1,6-bisphosphate (R03239, EC 2.7.1.11). Catalysed by 6-phosphofructokinase 1: pfkA; 6-phosphofructokinase 2: G4Y79_02155.
  D-Galactose <=> D-Tagatose (R13545, EC 5.3.1.4). Catalysed by L-arabinose isomerase: araA (G4Y79_00885).
  alpha-D-Glucose <=> alpha-D-Glucose 6-phosphate. ATP + alpha-D-Glucose <=> ADP + alpha-D-Glucose 6-phosphate (R01786, EC 2.7.1.2). Catalysed by glucokinase: G4Y79_06755, G4Y79_17890, G4Y79_20400.
  Galactan => D-Galactose. Galactan + H2O <=> D-Galactose + Galactan (R01105, EC 3.2.1.23). Catalysed by beta-galactosidase: G4Y79_06425, G4Y79_14015.
  alpha-D-Galactosyl-(1->3)-1D-myo-inositol <=> D-Galactose + myo-Inositol. alpha-D-Galactosyl-(1->3)-1D-myo-inositol + H2O <=> myo-Inositol + D-Galactose (R01194, EC 3.2.1.22). Catalysed by alpha-galactosidase: melA (G4Y79_03095), G4Y79_09520, G4Y79_18455; alpha-galactosidase: G4Y79_03025.
  Raffinose => Sucrose. Raffinose + H2O <=> D-Galactose + Sucrose (R01103, EC 3.2.1.22). Catalysed by alpha-galactosidase: melA, G4Y79_09520, G4Y79_18455; alpha-galactosidase: G4Y79_03025.
  Sucrose => D-Glucose + D-Fructose. Sucrose + H2O <=> D-Fructose + D-Glucose (R00801, EC 3.2.1.20, 3.2.1.26). Catalysed by alpha-glucosidase: G4Y79_20230; beta-fructofuranosidase: G4Y79_21600.
  Raffinose => Melibiose. Raffinose + H2O <=> Melibiose + D-Fructose (R02410, EC 3.2.1.26). Catalysed by beta-fructofuranosidase: G4Y79_21600.
  Melibiose => D-Galactose + D-Glucose. Melibiose + H2O <=> D-Galactose + D-Glucose (R01101, EC 3.2.1.22). Catalysed by alpha-galactosidase: melA, G4Y79_09520, G4Y79_18455; alpha-galactosidase: G4Y79_03025.
  Stachyose => D-Galactose + Raffinose. Stachyose + H2O <=> Raffinose + D-Galactose (R03634, EC 3.2.1.22). Catalysed by alpha-galactosidase: melA, G4Y79_09520, G4Y79_18455; alpha-galactosidase: G4Y79_03025.
  Stachyose => D-Gal alpha 1->6D-Gal alpha 1->6D-Glucose. Stachyose + H2O <=> D-Gal alpha 1->6D-Gal alpha 1->6D-Glucose + D-Fructose (R03635, EC 3.2.1.26). Catalysed by beta-fructofuranosidase: G4Y79_21600.
  D-Gal alpha 1->6D-Gal alpha 1->6D-Glucose => Melibiose + D-Galactose. D-Gal alpha 1->6D-Gal alpha 1->6D-Glucose + H2O <=> D-Galactose + Melibiose (R05549, EC 3.2.1.22). Catalysed by alpha-galactosidase: melA, G4Y79_09520, G4Y79_18455; alpha-galactosidase: G4Y79_03025.
  D-Glucose 1-phosphate <=> UDP-glucose. UTP + D-Glucose 1-phosphate <=> Diphosphate + UDP-glucose (R00289, EC 2.7.7.9). Catalysed by UTP--glucose-1-phosphate uridylyltransferase: G4Y79_21795.
  D-Glucose 1-phosphate <=> alpha-D-Glucose 6-phosphate (R00959, EC 5.4.2.2). Catalysed by phosphomannomutase / phosphoglucomutase: G4Y79_18225.
  3-beta-D-Galactosyl-sn-glycerol <=> Glycerol + D-Galactose. 3-beta-D-Galactosyl-sn-glycerol + H2O <=> D-Galactose + Glycerol (R01104, EC 3.2.1.22). Catalysed by alpha-galactosidase: melA, G4Y79_09520, G4Y79_18455; alpha-galactosidase: G4Y79_03025.
  Epimelibiose <=> D-Mannose + D-Galactose. Epimelibiose + H2O <=> D-Mannose + D-Galactose (R01329, EC 3.2.1.22). Catalysed by alpha-galactosidase: melA, G4Y79_09520, G4Y79_18455; alpha-galactosidase: G4Y79_03025.
  Melibiitol <=> D-Sorbitol + D-Galactose. Melibiitol + H2O <=> D-Sorbitol + D-Galactose (R02926, EC 3.2.1.22). Catalysed by alpha-galactosidase: melA, G4Y79_09520, G4Y79_18455; alpha-galactosidase: G4Y79_03025.

This pathway is Galactose metabolism - Phototrophicus methaneseepsis.
KEGG pathway pmet00052
Class: Metabolism > Carbohydrate metabolism
